Organism: Duganella flavida. Proteins placed by automatic annotation (unreviewed entries).

Sub-pathway: phenylpyruvate from prephenate
Step 1 of 1: prephenate dehydratase (EC 4.2.1.51); chorismate mutase (EC 5.4.99.5). Genes: pheA (GTP46_18590, A0A6L8KEL2)
  prephenate + H(+) = 3-phenylpyruvate + CO2 + H2O [RHEA:21648]
  chorismate = prephenate [RHEA:13897]

Pathway: L-phenylalanine biosynthesis (amino-acid biosynthesis) in Duganella flavida.
